Organism: Primorskyibacter flagellatus. Proteins placed by automatic annotation (unreviewed entries).

Sub-pathway: AMP from IMP
Step 1 of 2: adenylosuccinate synthase (EC 6.3.4.4). Genes: purA (SAMN06295998_11479, A0A1W2DIE6)
  IMP + L-aspartate + GTP = N(6)-(1,2-dicarboxyethyl)-AMP + GDP + phosphate + 2 H(+) [RHEA:15753]
Step 2 of 2: adenylosuccinate lyase (EC 4.3.2.2). Genes: SAMN06295998_101150 (A0A1W1Z1Q5)
  N(6)-(1,2-dicarboxyethyl)-AMP = fumarate + AMP [RHEA:16853]
  (2S)-2-[5-amino-1-(5-phospho-beta-D-ribosyl)imidazole-4-carboxamido]succinate = 5-amino-1-(5-phospho-beta-D-ribosyl)imidazole-4-carboxamide + fumarate [RHEA:23920]

Pathway: AMP biosynthesis via de novo pathway (purine metabolism) in Primorskyibacter flagellatus.
